One subsystem of EMBL GEMs Noviherbaspirillum humi U15, a genome-scale metabolic model of Noviherbaspirillum humi U15: 147 reactions and 18 genes.
The model file names no subsystems; reactions are grouped by the subsystem or pathway that their identifiers have in BiGG, VMH, KEGG or MetaCyc, so a group may be only a fragment of its pathway.

- Dodecanoyl-ACP (n-C12:0ACP) + H+ + Phosphate → Acyl carrier protein + Dodecanoly-phosphate (n-C12:0) in the cytosol. Acyl-(acyl carrier protein):phosphate acyltransferase (C12:0), encoded by WP_089399414.1 or (WP_040041346.1 and WP_089399414.1).
- Dodecanoly-phosphate (n-C12:0) + Glycerol 3-phosphate → 1-dodecanoyl-sn-glycerol 3-phosphate + H+ + Phosphate in the cytosol. Acyl-phosphate:glycerol-3-phosphate acyltransferase (C12:0), encoded by WP_089400821.1.
- 1-dodecanoyl-sn-glycerol 3-phosphate + Dodecanoyl-ACP (n-C12:0ACP) → Acyl carrier protein + 1,2-didodecanoyl-sn-glycerol 3-phosphate in the cytosol. 1-tetradecanoyl-sn-glycerol 3-phosphate O-acyltransferase (n-C12:0) (EC 2.3.1.51), encoded by WP_089400803.1.
- CTP + H+ + 1,2-didodecanoyl-sn-glycerol 3-phosphate → CDP-1,2-didodecanoylglycerol + Diphosphate in the cytosol. CDP-diacylglycerol synthetase (n-C12:0) (EC 2.7.7.41), encoded by WP_089399487.1.
- CDP-1,2-didodecanoylglycerol + Glycerol 3-phosphate → CMP + H+ + Phosphatidylglycerophosphate (didodecanoyl, n-C12:0) in the cytosol. Phosphatidylglycerol synthase (n-C12:0) (EC 2.7.8.5), encoded by WP_089399430.1.
- H2O + Phosphatidylglycerophosphate (didodecanoyl, n-C12:0) → Phosphatidylglycerol (didodecanoyl, n-C12:0) + Phosphate in the cytosol. Phosphatidylglycerol phosphate phosphatase (n-C14:0) (EC 3.1.3.27), encoded by WP_089400297.1.
- CDP-1,2-didodecanoylglycerol + L-Serine → CMP + H+ + Phosphatidylserine (didodecanoyl, n-C12:0) in the cytosol. Phosphatidylserine syntase (n-C12:0) (EC 2.7.8.8), encoded by WP_089401049.1.
- H+ + Phosphatidylserine (didodecanoyl, n-C12:0) → CO2 + Phosphatidylethanolamine (didodecanoyl, n-C12:0) in the cytosol. Phosphatidylserine decarboxylase (n-C12:0) (EC 4.1.1.65), encoded by WP_089401048.1.
- H2O + 1,2-didodecanoyl-sn-glycerol 3-phosphate → 1,2-Diacyl-sn-glycerol (didodecanoyl, n-C12:0) + Phosphate in the cytosol. Phosphatidate phosphatase (n-C12:0), no gene assigned.
- 1,2-Diacyl-sn-glycerol (didodecanoyl, n-C12:0) + ATP → ADP + H+ + 1,2-didodecanoyl-sn-glycerol 3-phosphate in the cytosol. Diacylglycerol kinase (n-C12:0), encoded by WP_089399218.1.
- Dodecanoly-phosphate (n-C12:0) + H2O → Dodecanoate (n-C12:0) + 2 H+ + Phosphate in the cytosol. Acylphosphatase (C12:0), encoded by WP_089400444.1.
- 2-Acyl-sn-glycero-3-phosphoethanolamine (n-C12:0) + ATP + Dodecanoate (n-C12:0) → AMP + Phosphatidylethanolamine (didodecanoyl, n-C12:0) + Diphosphate in the cytosol. 2-acyl-glycerophospho-ethanolamine acyltransferase (n-C12:0), encoded by WP_089399265.1.
- 2-Acyl-sn-glycero-3-phosphoglycerol (n-C12:0) + ATP + Dodecanoate (n-C12:0) → AMP + Phosphatidylglycerol (didodecanoyl, n-C12:0) + Diphosphate in the cytosol. 2-acyl-glycerophospho-glycerol acyltransferase (n-C12:0), encoded by WP_089399265.1.
- H+ + Myristoyl-ACP (n-C14:0ACP) + Phosphate → Acyl carrier protein + Tetradecanoyl-phosphate (n-C14:0) in the cytosol. Acyl-(acyl carrier protein):phosphate acyltransferase (C14:0), encoded by WP_089399414.1 or (WP_040041346.1 and WP_089399414.1).
- Glycerol 3-phosphate + Tetradecanoyl-phosphate (n-C14:0) → 1-tetradecanoyl-sn-glycerol 3-phosphate + H+ + Phosphate in the cytosol. Acyl-phosphate:glycerol-3-phosphate acyltransferase (C14:0), encoded by WP_089400821.1.
- 1-tetradecanoyl-sn-glycerol 3-phosphate + Myristoyl-ACP (n-C14:0ACP) → Acyl carrier protein + 1,2-ditetradecanoyl-sn-glycerol 3-phosphate in the cytosol. 1-tetradecanoyl-sn-glycerol 3-phosphate O-acyltransferase (n-C14:0) (EC 2.3.1.51), encoded by WP_089400803.1.
- CTP + H+ + 1,2-ditetradecanoyl-sn-glycerol 3-phosphate → CDP-1,2-ditetradecanoylglycerol + Diphosphate in the cytosol. CDP-diacylglycerol synthetase (n-C14:0) (EC 2.7.7.41), no gene assigned.
- CDP-1,2-ditetradecanoylglycerol + Glycerol 3-phosphate → CMP + H+ + Phosphatidylglycerophosphate (ditetradecanoyl, n-C14:0) in the cytosol. Phosphatidylglycerol synthase (n-C14:0), encoded by WP_089399430.1.
- H2O + Phosphatidylglycerophosphate (ditetradecanoyl, n-C14:0) → Phosphatidylglycerol (ditetradecanoyl, n-C14:0) + Phosphate in the cytosol. Phosphatidylglycerol phosphate phosphatase (n-C14:0), encoded by WP_089400297.1.
- H2O + 1,2-ditetradecanoyl-sn-glycerol 3-phosphate → 1,2-Diacyl-sn-glycerol (ditetradecanoyl, n-C14:0) + Phosphate in the cytosol. Phosphatidate phosphatase (n-C14:0), no gene assigned.
- 1,2-Diacyl-sn-glycerol (ditetradecanoyl, n-C14:0) + ATP → ADP + H+ + 1,2-ditetradecanoyl-sn-glycerol 3-phosphate in the cytosol. Diacylglycerol kinase (n-C14:0), encoded by WP_089399218.1.
- H2O + Tetradecanoyl-phosphate (n-C14:0) → 2 H+ + Phosphate + Tetradecanoate (n-C14:0) in the cytosol. Acylphosphatase (C14:0), encoded by WP_089400444.1.
- 2-Acyl-sn-glycero-3-phosphoethanolamine (n-C14:0) + ATP + Tetradecanoate (n-C14:0) → AMP + Phosphatidylethanolamine (ditetradecanoyl, n-C14:0) + Diphosphate in the cytosol. 2-acyl-glycerophospho-ethanolamine acyltransferase (n-C14:0), encoded by WP_089399265.1.
- 2-Acyl-sn-glycero-3-phosphoglycerol (n-C14:0) + ATP + Tetradecanoate (n-C14:0) → AMP + Phosphatidylglycerol (ditetradecanoyl, n-C14:0) + Diphosphate in the cytosol. 2-acyl-glycerophospho-glycerol acyltransferase (n-C14:0), encoded by WP_089399265.1.
- H+ + Phosphate + Cis-tetradec-7-enoyl-[acyl-carrier protein] (n-C14:1) → Acyl carrier protein + Tetradecanoyl-phosphate (n-C14:1) in the cytosol. Acyl-(acyl carrier protein):phosphate acyltransferase (C14:1), encoded by WP_089399414.1 or (WP_040041346.1 and WP_089399414.1).
- Glycerol 3-phosphate + Tetradecanoyl-phosphate (n-C14:1) → 1-tetradec-7-enoyl-sn-glycerol 3-phosphate + H+ + Phosphate in the cytosol. Acyl-phosphate:glycerol-3-phosphate acyltransferase (C14:1), encoded by WP_089400821.1.
- 1-tetradec-7-enoyl-sn-glycerol 3-phosphate + Cis-tetradec-7-enoyl-[acyl-carrier protein] (n-C14:1) → Acyl carrier protein + 1,2-ditetradec-7-enoyl-sn-glycerol 3-phosphate in the cytosol. 1-tetradec-7-enoyl-sn-glycerol 3-phosphate O-acyltransferase (n-C14:1) (EC 2.3.1.51), encoded by WP_089400803.1.
- CTP + H+ + 1,2-ditetradec-7-enoyl-sn-glycerol 3-phosphate → CDP-1,2-ditetradec-7-enoylglycerol + Diphosphate in the cytosol. CDP-diacylglycerol synthetase (n-C14:1) (EC 2.7.7.41), no gene assigned.
- CDP-1,2-ditetradec-7-enoylglycerol + Glycerol 3-phosphate → CMP + H+ + Phosphatidylglycerophosphate (ditetradec-7-enoyl, n-C14:1) in the cytosol. Phosphatidylglycerol synthase (n-C14:1), encoded by WP_089399430.1.
- H2O + Phosphatidylglycerophosphate (ditetradec-7-enoyl, n-C14:1) → Phosphatidylglycerol (ditetradec-7-enoyl, n-C14:1) + Phosphate in the cytosol. Phosphatidylglycerol phosphate phosphatase (n-C14:1), encoded by WP_089400297.1.
- H2O + 1,2-ditetradec-7-enoyl-sn-glycerol 3-phosphate → 1,2-Diacyl-sn-glycerol (ditetradec-7-enoyl, n-C14:1) + Phosphate in the cytosol. Phosphatidate phosphatase (n-C14:1), no gene assigned.
- 1,2-Diacyl-sn-glycerol (ditetradec-7-enoyl, n-C14:1) + ATP → ADP + H+ + 1,2-ditetradec-7-enoyl-sn-glycerol 3-phosphate in the cytosol. Diacylglycerol kinase (n-C14:1), encoded by WP_089399218.1.
- H2O + Tetradecanoyl-phosphate (n-C14:1) → 2 H+ + Phosphate + Tetradecenoate (n-C14:1) in the cytosol. Acylphosphatase (C14:1), encoded by WP_089400444.1.
- 2-Acyl-sn-glycero-3-phosphoethanolamine (n-C14:1) + ATP + Tetradecenoate (n-C14:1) → AMP + Phosphatidylethanolamine (ditetradec-7-enoyl, n-C14:1) + Diphosphate in the cytosol. 2-acyl-glycerophospho-ethanolamine acyltransferase (n-C14:1), encoded by WP_089399265.1.
- 2-Acyl-sn-glycero-3-phosphoglycerol (n-C14:1) + ATP + Tetradecenoate (n-C14:1) → AMP + Phosphatidylglycerol (ditetradec-7-enoyl, n-C14:1) + Diphosphate in the cytosol. 2-acyl-glycerophospho-glycerol acyltransferase (n-C14:1), encoded by WP_089399265.1.
- H+ + Palmitoyl-ACP (n-C16:0ACP) + Phosphate → Acyl carrier protein + Hexadecanoyl-phosphate (n-C16:0) in the cytosol. Acyl-(acyl carrier protein):phosphate acyltransferase (C16:0), encoded by WP_089399414.1 or (WP_040041346.1 and WP_089399414.1).
- Glycerol 3-phosphate + Hexadecanoyl-phosphate (n-C16:0) → 1-hexadecanoyl-sn-glycerol 3-phosphate + H+ + Phosphate in the cytosol. Acyl-phosphate:glycerol-3-phosphate acyltransferase (C16:0), encoded by WP_089400821.1.
- 1-hexadecanoyl-sn-glycerol 3-phosphate + Palmitoyl-ACP (n-C16:0ACP) → Acyl carrier protein + 1,2-dihexadecanoyl-sn-glycerol 3-phosphate in the cytosol. 1-hexadecanoyl-sn-glycerol 3-phosphate O-acyltransferase (n-C16:0) (EC 2.3.1.51), encoded by WP_089400803.1.
- CTP + H+ + 1,2-dihexadecanoyl-sn-glycerol 3-phosphate → CDP-1,2-dihexadecanoylglycerol + Diphosphate in the cytosol. CDP-diacylglycerol synthetase (n-C16:0) (EC 2.7.7.41), encoded by WP_089399487.1.
- CDP-1,2-dihexadecanoylglycerol + Myo-Inositol → CMP + H+ + Phosphatidyl 1D myo inositol in the cytosol. CDPPT160, no gene assigned.
- CDP-1,2-dihexadecanoylglycerol + Glycerol 3-phosphate → CMP + H+ + Phosphatidylglycerophosphate (dihexadecanoyl, n-C16:0) in the cytosol. Phosphatidylglycerol synthase (n-C16:0) (EC 2.7.8.5), encoded by WP_089399430.1.
- H2O + Phosphatidylglycerophosphate (dihexadecanoyl, n-C16:0) → Phosphatidylglycerol (dihexadecanoyl, n-C16:0) + Phosphate in the cytosol. Phosphatidylglycerol phosphate phosphatase (n-C16:0) (EC 3.1.3.27), encoded by WP_089400297.1.
- CDP-1,2-dihexadecanoylglycerol + L-Serine → CMP + H+ + Phosphatidylserine (dihexadecanoyl, n-C16:0) in the cytosol. Phosphatidylserine syntase (n-C16:0) (EC 2.7.8.8), encoded by WP_089401049.1.
- H+ + Phosphatidylserine (dihexadecanoyl, n-C16:0) → CO2 + Phosphatidylethanolamine (dihexadecanoyl, n-C16:0) in the cytosol. Phosphatidylserine decarboxylase (n-C16:0) (EC 4.1.1.65), encoded by WP_089401048.1.
- H2O + Hexadecanoyl-phosphate (n-C16:0) → 2 H+ + Hexadecanoate (n-C16:0) + Phosphate in the cytosol. Acylphosphatase (C16:0), encoded by WP_089400444.1.
- 2-Acyl-sn-glycero-3-phosphoethanolamine (n-C16:0) + ATP + Hexadecanoate (n-C16:0) → AMP + Phosphatidylethanolamine (dihexadecanoyl, n-C16:0) + Diphosphate in the cytosol. 2-acyl-glycerophospho-ethanolamine acyltransferase (n-C16:0) (EC 2.3.1.40), encoded by WP_089399265.1.
- 2-Acyl-sn-glycero-3-phosphoglycerol (n-C16:0) + ATP + Hexadecanoate (n-C16:0) → AMP + Phosphatidylglycerol (dihexadecanoyl, n-C16:0) + Diphosphate in the cytosol. 2-acyl-glycerophospho-glycerol acyltransferase (n-C16:0), encoded by WP_089399265.1.
- H+ + Cis-hexadec-9-enoyl-[acyl-carrier protein] (n-C16:1) + Phosphate → Acyl carrier protein + Hexadecanoyl-phosphate (n-C16:1) in the cytosol. Acyl-(acyl carrier protein):phosphate acyltransferase (C16:1), encoded by WP_089399414.1 or (WP_040041346.1 and WP_089399414.1).
- Glycerol 3-phosphate + Hexadecanoyl-phosphate (n-C16:1) → 1-hexadec-9-enoyl-sn-glycerol 3-phosphate + H+ + Phosphate in the cytosol. Acyl-phosphate:glycerol-3-phosphate acyltransferase (C16:1), encoded by WP_089400821.1.
- 1-hexadec-9-enoyl-sn-glycerol 3-phosphate + Cis-hexadec-9-enoyl-[acyl-carrier protein] (n-C16:1) → Acyl carrier protein + 1,2-dihexadec-9-enoyl-sn-glycerol 3-phosphate in the cytosol. 1-hexadec-7-enoyl-sn-glycerol 3-phosphate O-acyltransferase (n-C16:1) (EC 2.3.1.51), encoded by WP_089400803.1.
- CTP + H+ + 1,2-dihexadec-9-enoyl-sn-glycerol 3-phosphate → CDP-1,2-dihexadec-9-enoylglycerol + Diphosphate in the cytosol. CDP-diacylglycerol synthetase (n-C16:1) (EC 2.7.7.41), encoded by WP_089399487.1.
- CDP-1,2-dihexadec-9-enoylglycerol + Glycerol 3-phosphate → CMP + H+ + Phosphatidylglycerophosphate (dihexadec-9-enoyl, n-C16:1) in the cytosol. Phosphatidylglycerol synthase (n-C16:1) (EC 2.7.8.5), encoded by WP_089399430.1.
- H2O + Phosphatidylglycerophosphate (dihexadec-9-enoyl, n-C16:1) → Phosphatidylglycerol (dihexadec-9-enoyl, n-C16:1) + Phosphate in the cytosol. Phosphatidylglycerol phosphate phosphatase (n-C16:1) (EC 3.1.3.27), encoded by WP_089400297.1.
- CDP-1,2-dihexadec-9-enoylglycerol + L-Serine → CMP + H+ + Phosphatidylserine (dihexadec-9-enoyl, n-C16:1) in the cytosol. Phosphatidylserine syntase (n-C16:1) (EC 2.7.8.8), encoded by WP_089401049.1.
- H+ + Phosphatidylserine (dihexadec-9-enoyl, n-C16:1) → CO2 + Phosphatidylethanolamine (dihexadec-9enoyl, n-C16:1) in the cytosol. Phosphatidylserine decarboxylase (n-C16:1) (EC 4.1.1.65), encoded by WP_089401048.1.
- H2O + Hexadecanoyl-phosphate (n-C16:1) → 2 H+ + Hexadecenoate (n-C16:1) + Phosphate in the cytosol. Acylphosphatase (C16:1), encoded by WP_089400444.1.
- 2-Acyl-sn-glycero-3-phosphoethanolamine (n-C16:1) + ATP + Hexadecenoate (n-C16:1) → AMP + Phosphatidylethanolamine (dihexadec-9enoyl, n-C16:1) + Diphosphate in the cytosol. 2-acyl-glycerophospho-ethanolamine acyltransferase (n-C16:1), encoded by WP_089399265.1.
- 2-Acyl-sn-glycero-3-phosphoglycerol (n-C16:1) + ATP + Hexadecenoate (n-C16:1) → AMP + Phosphatidylglycerol (dihexadec-9-enoyl, n-C16:1) + Diphosphate in the cytosol. 2-acyl-glycerophospho-glycerol acyltransferase (n-C16:1), encoded by WP_089399265.1.
- H+ + Octadecanoyl-ACP (n-C18:0ACP) + Phosphate → Acyl carrier protein + Octadecanoyl-phosphate (n-C18:0) in the cytosol. Acyl-(acyl carrier protein):phosphate acyltransferase (C18:0), encoded by WP_089399414.1 or (WP_040041346.1 and WP_089399414.1).
- Glycerol 3-phosphate + Octadecanoyl-phosphate (n-C18:0) → 1-octadecanoyl-sn-glycerol 3-phosphate + H+ + Phosphate in the cytosol. Acyl-phosphate:glycerol-3-phosphate acyltransferase (C18:0), encoded by WP_089400821.1.
- 1-octadecanoyl-sn-glycerol 3-phosphate + Octadecanoyl-ACP (n-C18:0ACP) → Acyl carrier protein + 1,2-dioctadecanoyl-sn-glycerol 3-phosphate in the cytosol. 1-octadecanoyl-sn-glycerol 3-phosphate O-acyltransferase (n-C18:0) (EC 2.3.1.51), encoded by WP_089400803.1.
- CTP + H+ + 1,2-dioctadecanoyl-sn-glycerol 3-phosphate → CDP-1,2-dioctadecanoylglycerol + Diphosphate in the cytosol. CDP-diacylglycerol synthetase (n-C18:0) (EC 2.7.7.41), encoded by WP_089399487.1.
- CDP-1,2-dioctadecanoylglycerol + Glycerol 3-phosphate → CMP + H+ + Phosphatidylglycerophosphate (dioctadecanoyl, n-C18:0) in the cytosol. Phosphatidylglycerol synthase (n-C18:0) (EC 2.7.8.5), encoded by WP_089399430.1.
- H2O + Phosphatidylglycerophosphate (dioctadecanoyl, n-C18:0) → Phosphatidylglycerol (dioctadecanoyl, n-C18:0) + Phosphate in the cytosol. Phosphatidylglycerol phosphate phosphatase (n-C18:0) (EC 3.1.3.27), encoded by WP_089400297.1.
- CDP-1,2-dioctadecanoylglycerol + L-Serine → CMP + H+ + Phosphatidylserine (dioctadecanoyl, n-C18:0) in the cytosol. Phosphatidylserine syntase (n-C18:0) (EC 2.7.8.8), encoded by WP_089401049.1.
- H+ + Phosphatidylserine (dioctadecanoyl, n-C18:0) → CO2 + Phosphatidylethanolamine (dioctadecanoyl, n-C18:0) in the cytosol. Phosphatidylserine decarboxylase (n-C18:0) (EC 4.1.1.65), encoded by WP_089401048.1.
- H2O + 1,2-dioctadecanoyl-sn-glycerol 3-phosphate → 1,2-Diacyl-sn-glycerol (dioctadecanoyl, n-C18:0) + Phosphate in the cytosol. Phosphatidate phosphatase (n-C18:0), no gene assigned.
- 1,2-Diacyl-sn-glycerol (dioctadecanoyl, n-C18:0) + ATP → ADP + H+ + 1,2-dioctadecanoyl-sn-glycerol 3-phosphate in the cytosol. Diacylglycerol kinase (n-C18:0), encoded by WP_089399218.1.
- H2O + Octadecanoyl-phosphate (n-C18:0) → 2 H+ + Octadecanoate (n-C18:0) + Phosphate in the cytosol. Acylphosphatase (C18:0), encoded by WP_089400444.1.
- 2-Acyl-sn-glycero-3-phosphoethanolamine (n-C18:0) + ATP + Octadecanoate (n-C18:0) → AMP + Phosphatidylethanolamine (dioctadecanoyl, n-C18:0) + Diphosphate in the cytosol. 2-acyl-glycerophospho-ethanolamine acyltransferase (n-C18:0) (EC 2.3.1.40), encoded by WP_089399265.1.
- 2-Acyl-sn-glycero-3-phosphoglycerol (n-C18:0) + ATP + Octadecanoate (n-C18:0) → AMP + Phosphatidylglycerol (dioctadecanoyl, n-C18:0) + Diphosphate in the cytosol. 2-acyl-glycerophospho-glycerol acyltransferase (n-C18:0), encoded by WP_089399265.1.
- H+ + Cis-octadec-11-enoyl-[acyl-carrier protein] (n-C18:1) + Phosphate → Acyl carrier protein + Octadecanoyl-phosphate (n-C18:1) in the cytosol. Acyl-(acyl carrier protein):phosphate acyltransferase (C18:1), encoded by WP_089399414.1 or (WP_040041346.1 and WP_089399414.1).
- Glycerol 3-phosphate + Octadecanoyl-phosphate (n-C18:1) → 1-octadec-11-enoyl-sn-glycerol 3-phosphate + H+ + Phosphate in the cytosol. Acyl-phosphate:glycerol-3-phosphate acyltransferase (C18:1), encoded by WP_089400821.1.
- 1-octadec-11-enoyl-sn-glycerol 3-phosphate + Cis-octadec-11-enoyl-[acyl-carrier protein] (n-C18:1) → Acyl carrier protein + 1,2-dioctadec-11-enoyl-sn-glycerol 3-phosphate in the cytosol. 1-octadec-7-enoyl-sn-glycerol 3-phosphate O-acyltransferase (n-C18:1) (EC 2.3.1.51), encoded by WP_089400803.1.
- CTP + H+ + 1,2-dioctadec-11-enoyl-sn-glycerol 3-phosphate → CDP-1,2-dioctadec-11-enoylglycerol + Diphosphate in the cytosol. CDP-diacylglycerol synthetase (n-C18:1) (EC 2.7.7.41), encoded by WP_089399487.1.
- CDP-1,2-dioctadec-11-enoylglycerol + Glycerol 3-phosphate → CMP + H+ + Phosphatidylglycerophosphate (dioctadec-11-enoyl, n-C18:1) in the cytosol. Phosphatidylglycerol synthase (n-C18:1) (EC 2.7.8.5), encoded by WP_089399430.1.
- H2O + Phosphatidylglycerophosphate (dioctadec-11-enoyl, n-C18:1) → Phosphatidylglycerol (dioctadec-11-enoyl, n-C18:1) + Phosphate in the cytosol. Phosphatidylglycerol phosphate phosphatase (n-C18:1) (EC 3.1.3.27), encoded by WP_089400297.1.
- CDP-1,2-dioctadec-11-enoylglycerol + L-Serine → CMP + H+ + Phosphatidylserine (dioctadec-11-enoyl, n-C18:1) in the cytosol. Phosphatidylserine syntase (n-C18:1) (EC 2.7.8.8), encoded by WP_089401049.1.
- H+ + Phosphatidylserine (dioctadec-11-enoyl, n-C18:1) → CO2 + Phosphatidylethanolamine (dioctadec-11-enoyl, n-C18:1) in the cytosol. Phosphatidylserine decarboxylase (n-C18:1) (EC 4.1.1.65), encoded by WP_089401048.1.
- H2O + Octadecanoyl-phosphate (n-C18:1) → 2 H+ + Octadecenoate (n-C18:1) + Phosphate in the cytosol. Acylphosphatase (C18:1), encoded by WP_089400444.1.
- 2-Acyl-sn-glycero-3-phosphoethanolamine (n-C18:1) + ATP + Octadecenoate (n-C18:1) → AMP + Phosphatidylethanolamine (dioctadec-11-enoyl, n-C18:1) + Diphosphate in the cytosol. 2-acyl-glycerophospho-ethanolamine acyltransferase (n-C18:1), encoded by WP_089399265.1.
- 2-Acyl-sn-glycero-3-phosphoglycerol (n-C18:1) + ATP + Octadecenoate (n-C18:1) → AMP + Phosphatidylglycerol (dioctadec-11-enoyl, n-C18:1) + Diphosphate in the cytosol. 2-acyl-glycerophospho-glycerol acyltransferase (n-C18:1), encoded by WP_089399265.1.
- 1,2-Diacyl-sn-glycerol (dihexadecanoyl, n-C16:0) + ATP → ADP + H+ + 1,2-dihexadecanoyl-sn-glycerol 3-phosphate in the cytosol. Diacylglycerol kinase (n-C16:0) (EC 2.7.1.107), encoded by WP_089399218.1.
- 1,2-Diacyl-sn-glycerol (dihexadec-9-enoyl, n-C16:1) + ATP → ADP + H+ + 1,2-dihexadec-9-enoyl-sn-glycerol 3-phosphate in the cytosol. Diacylglycerol kinase (n-C16:1), encoded by WP_089399218.1.
- 1,2-Diacyl-sn-glycerol (dioctadec-11-enoyl, n-C18:1) + ATP → ADP + H+ + 1,2-dioctadec-11-enoyl-sn-glycerol 3-phosphate in the cytosol. Diacylglycerol kinase (n-C18:1), encoded by WP_089399218.1.
- Sn-Glycero-3-phosphocholine + H2O → Choline + Glycerol 3-phosphate + H+ in the cytosol. Glycerophosphodiester phosphodiesterase (Glycerophosphocholine) (EC 3.1.4.46), encoded by WP_089400882.1.
- Glycerol 3-phosphate + NAD+ ⇌ Dihydroxyacetone phosphate + H+ + NADH in the cytosol. Glycerol-3-phosphate dehydrogenase (NAD) (EC 1.1.1.94), encoded by WP_089397868.1 or WP_089399039.1.
- Dihydroxyacetone phosphate + H+ + NADPH → Glycerol 3-phosphate + NADP+ in the cytosol. Glycerol-3-phosphate dehydrogenase (NADP) (EC 1.1.1.94), encoded by WP_089397868.1.
- Sn-Glycero-3-phosphoethanolamine + H2O → Ethanolamine + Glycerol 3-phosphate + H+ in the cytosol. Glycerophosphodiester phosphodiesterase (Glycerophosphoethanolamine) (EC 3.1.4.46), encoded by WP_089400882.1.
- Glycerophosphoserine + H2O → Glycerol 3-phosphate + H+ + L-Serine in the cytosol. Glycerophosphodiester phosphodiesterase (Glycerophosphoserine) (EC 3.1.4.46), encoded by WP_089400882.1.
- Glycerophosphoglycerol + H2O → Glycerol + Glycerol 3-phosphate + H+ in the cytosol. Glycerophosphodiester phosphodiesterase (Glycerophosphoglycerol) (EC 3.1.4.46), encoded by WP_089400882.1.
- Sn-Glycero-3-phospho-1-inositol + H2O → Glycerol 3-phosphate + H+ + Myo-Inositol in the cytosol. Glycerophosphodiester phosphodiesterase (Glycerophosphoinositol) (EC 3.1.4.44), encoded by WP_089400882.1.
- H2O + Phosphatidylglycerophosphate (didodecanoyl, n-C12:0) → Phosphatidylglycerol (didodecanoyl, n-C12:0) + Phosphate in the periplasm. Phosphatidylglycerol phosphate phosphatase (periplasm, n-C14:0) (EC 3.1.3.27), encoded by WP_089400297.1.
- 2 Phosphatidylglycerol (didodecanoyl, n-C12:0) ⇌ Cardiolipin (tetradodecanoyl, n-C12:0) + Glycerol in the periplasm. Cardiolipin synthase (periplasmic, n-C12:0), encoded by WP_089397853.1 or WP_089401236.1.
- Cardiolipin (tetradodecanoyl, n-C12:0) + H2O → H+ + 1,2-didodecanoyl-sn-glycerol 3-phosphate + Phosphatidylglycerol (didodecanoyl, n-C12:0) in the periplasm. Cardiolipin hydrolase (periplasm, n-C12:0), no gene assigned.
- H2O + 1,2-didodecanoyl-sn-glycerol 3-phosphate → 1-dodecanoyl-sn-glycerol 3-phosphate + Dodecanoate (n-C12:0) + H+ in the periplasm. Phospholipase A2 (phosphatidate, n-C12:0) (periplasm) (EC 3.1.1.4), no gene assigned.
- 1-dodecanoyl-sn-glycerol 3-phosphate + H2O → Dodecanoate (n-C12:0) + Glycerol 3-phosphate + H+ in the periplasm. Lysophospholipase L1 (2-acylglycerophosphotidate, n-C12:0) (periplasm) (EC 3.1.1.5), encoded by WP_089399160.1.
- H2O + Phosphatidylglycerol (didodecanoyl, n-C12:0) → 2-Acyl-sn-glycero-3-phosphoglycerol (n-C12:0) + Dodecanoate (n-C12:0) + H+ in the periplasm. Phospholipase A1 (phosphatidylglycerol, n-C12:0) (periplasm), no gene assigned.
- 2 Phosphatidylglycerol (ditetradecanoyl, n-C14:0) ⇌ Cardiolipin (tetratetradecanoyl, n-C14:0) + Glycerol in the periplasm. Cardiolipin synthase (periplasmic, n-C14:0), encoded by WP_089397853.1 or WP_089401236.1.
- Cardiolipin (tetratetradecanoyl, n-C14:0) + H2O → H+ + 1,2-ditetradecanoyl-sn-glycerol 3-phosphate + Phosphatidylglycerol (ditetradecanoyl, n-C14:0) in the periplasm. Cardiolipin hydrolase (periplasm, n-C14:0), no gene assigned.
- H2O + 1,2-ditetradecanoyl-sn-glycerol 3-phosphate → 1-tetradecanoyl-sn-glycerol 3-phosphate + H+ + Tetradecanoate (n-C14:0) in the periplasm. Phospholipase A2 (phosphatidate, n-C14:0) (periplasm) (EC 3.1.1.4), no gene assigned.
- 1-tetradecanoyl-sn-glycerol 3-phosphate + H2O → Glycerol 3-phosphate + H+ + Tetradecanoate (n-C14:0) in the periplasm. Lysophospholipase L1 (2-acylglycerophosphotidate, n-C14:0) (periplasm) (EC 3.1.1.5), encoded by WP_089399160.1.
- H2O + Phosphatidylglycerol (ditetradecanoyl, n-C14:0) → 2-Acyl-sn-glycero-3-phosphoglycerol (n-C14:0) + H+ + Tetradecanoate (n-C14:0) in the periplasm. Phospholipase A1 (phosphatidylglycerol, n-C14:0) (periplasm), no gene assigned.
- 2 Phosphatidylglycerol (ditetradec-7-enoyl, n-C14:1) ⇌ Cardiolipin (tetratetradec-7-enoyl, n-C14:1) + Glycerol in the periplasm. Cardiolipin synthase (periplasmic, n-C14:1), encoded by WP_089397853.1 or WP_089401236.1.
- Cardiolipin (tetratetradec-7-enoyl, n-C14:1) + H2O → H+ + 1,2-ditetradec-7-enoyl-sn-glycerol 3-phosphate + Phosphatidylglycerol (ditetradec-7-enoyl, n-C14:1) in the periplasm. Cardiolipin hydrolase (periplasm, n-C14:1), no gene assigned.
- H2O + 1,2-ditetradec-7-enoyl-sn-glycerol 3-phosphate → 1-tetradec-7-enoyl-sn-glycerol 3-phosphate + H+ + Tetradecenoate (n-C14:1) in the periplasm. Phospholipase A2 (phosphatidate, n-C14:1) (periplasm) (EC 3.1.1.4), no gene assigned.
- 1-tetradec-7-enoyl-sn-glycerol 3-phosphate + H2O → Glycerol 3-phosphate + H+ + Tetradecenoate (n-C14:1) in the periplasm. Lysophospholipase L1 (2-acylglycerophosphotidate, n-C14:1) (periplasm) (EC 3.1.1.5), encoded by WP_089399160.1.
- H2O + Phosphatidylglycerol (ditetradec-7-enoyl, n-C14:1) → 2-Acyl-sn-glycero-3-phosphoglycerol (n-C14:1) + H+ + Tetradecenoate (n-C14:1) in the periplasm. Phospholipase A1 (phosphatidylglycerol, n-C14:1) (periplasm), no gene assigned.
- 2 Phosphatidylglycerol (dihexadecanoyl, n-C16:0) ⇌ Cardiolipin (tetrahexadecanoyl, n-C16:0) + Glycerol in the periplasm. Cardiolipin synthase (periplasmic, n-C16:0), encoded by WP_089397853.1 or WP_089401236.1.
- Cardiolipin (tetrahexadecanoyl, n-C16:0) + H2O → H+ + 1,2-dihexadecanoyl-sn-glycerol 3-phosphate + Phosphatidylglycerol (dihexadecanoyl, n-C16:0) in the periplasm. Cardiolipin hydrolase (periplasm, n-C16:0), no gene assigned.
- H2O + 1,2-dihexadecanoyl-sn-glycerol 3-phosphate → 1-hexadecanoyl-sn-glycerol 3-phosphate + H+ + Hexadecanoate (n-C16:0) in the periplasm. Phospholipase A2 (phosphatidate, n-C16:0) (periplasm) (EC 3.1.1.4), no gene assigned.
- 1-hexadecanoyl-sn-glycerol 3-phosphate + H2O → Glycerol 3-phosphate + H+ + Hexadecanoate (n-C16:0) in the periplasm. Lysophospholipase L1 (2-acylglycerophosphotidate, n-C16:0) (periplasm) (EC 3.1.1.5), encoded by WP_089399160.1.
- H2O + Phosphatidylglycerol (dihexadecanoyl, n-C16:0) → 2-Acyl-sn-glycero-3-phosphoglycerol (n-C16:0) + H+ + Hexadecanoate (n-C16:0) in the periplasm. Phospholipase A1 (phosphatidylglycerol, n-C16:0) (periplasm), no gene assigned.
- 2 Phosphatidylglycerol (dihexadec-9-enoyl, n-C16:1) ⇌ Cardiolipin (tetrahexadec-9-enoyl, n-C16:1) + Glycerol in the periplasm. Cardiolipin synthase (periplasmic, n-C16:1), encoded by WP_089397853.1 or WP_089401236.1.
- Cardiolipin (tetrahexadec-9-enoyl, n-C16:1) + H2O → H+ + 1,2-dihexadec-9-enoyl-sn-glycerol 3-phosphate + Phosphatidylglycerol (dihexadec-9-enoyl, n-C16:1) in the periplasm. Cardiolipin hydrolase (periplasm, n-C16:1), no gene assigned.
- H2O + 1,2-dihexadec-9-enoyl-sn-glycerol 3-phosphate → 1-hexadec-9-enoyl-sn-glycerol 3-phosphate + H+ + Hexadecenoate (n-C16:1) in the periplasm. Phospholipase A2 (phosphatidate, n-C16:1) (periplasm), no gene assigned.
- 1-hexadec-9-enoyl-sn-glycerol 3-phosphate + H2O → Glycerol 3-phosphate + H+ + Hexadecenoate (n-C16:1) in the periplasm. Lysophospholipase L1 (2-acylglycerophosphotidate, n-C16:1) (periplasm), encoded by WP_089399160.1.
- H2O + Phosphatidylglycerol (dihexadec-9-enoyl, n-C16:1) → 2-Acyl-sn-glycero-3-phosphoglycerol (n-C16:1) + H+ + Hexadecenoate (n-C16:1) in the periplasm. Phospholipase A1 (phosphatidylglycerol, n-C16:1) (periplasm), no gene assigned.
- 2 Phosphatidylglycerol (dioctadecanoyl, n-C18:0) ⇌ Cardiolipin (tetraoctadecanoyl, n-C18:0) + Glycerol in the periplasm. Cardiolipin synthase (periplasmic, n-C18:0), encoded by WP_089397853.1 or WP_089401236.1.
- Cardiolipin (tetraoctadecanoyl, n-C18:0) + H2O → H+ + 1,2-dioctadecanoyl-sn-glycerol 3-phosphate + Phosphatidylglycerol (dioctadecanoyl, n-C18:0) in the periplasm. Cardiolipin hydrolase (periplasm, n-C18:0), no gene assigned.
- H2O + 1,2-dioctadecanoyl-sn-glycerol 3-phosphate → 1-octadecanoyl-sn-glycerol 3-phosphate + H+ + Octadecanoate (n-C18:0) in the periplasm. Phospholipase A2 (phosphatidate, n-C18:0) (periplasm) (EC 3.1.1.4), no gene assigned.
- 1-octadecanoyl-sn-glycerol 3-phosphate + H2O → Glycerol 3-phosphate + H+ + Octadecanoate (n-C18:0) in the periplasm. Lysophospholipase L1 (2-acylglycerophosphotidate, n-C18:0) (periplasm) (EC 3.1.1.5), encoded by WP_089399160.1.
- H2O + Phosphatidylglycerol (dioctadecanoyl, n-C18:0) → 2-Acyl-sn-glycero-3-phosphoglycerol (n-C18:0) + H+ + Octadecanoate (n-C18:0) in the periplasm. Phospholipase A1 (phosphatidylglycerol, n-C18:0) (periplasm), no gene assigned.
- 2 Phosphatidylglycerol (dioctadec-11-enoyl, n-C18:1) ⇌ Cardiolipin (tetraoctadec-11-enoyl, n-C18:1) + Glycerol in the periplasm. Cardiolipin synthase (periplasmic, n-C18:1), encoded by WP_089397853.1 or WP_089401236.1.
- Cardiolipin (tetraoctadec-11-enoyl, n-C18:1) + H2O → H+ + 1,2-dioctadec-11-enoyl-sn-glycerol 3-phosphate + Phosphatidylglycerol (dioctadec-11-enoyl, n-C18:1) in the periplasm. Cardiolipin hydrolase (periplasm, n-C18:1), no gene assigned.
- H2O + 1,2-dioctadec-11-enoyl-sn-glycerol 3-phosphate → 1-octadec-11-enoyl-sn-glycerol 3-phosphate + H+ + Octadecenoate (n-C18:1) in the periplasm. Phospholipase A2 (phosphatidate, n-C18:1) (periplasm), no gene assigned.
- 1-octadec-11-enoyl-sn-glycerol 3-phosphate + H2O → Glycerol 3-phosphate + H+ + Octadecenoate (n-C18:1) in the periplasm. Lysophospholipase L1 (2-acylglycerophosphotidate, n-C18:1) (periplasm), encoded by WP_089399160.1.
- H2O + Phosphatidylglycerol (dioctadec-11-enoyl, n-C18:1) → 2-Acyl-sn-glycero-3-phosphoglycerol (n-C18:1) + H+ + Octadecenoate (n-C18:1) in the periplasm. Phospholipase A1 (phosphatidylglycerol, n-C18:1) (periplasm), no gene assigned.
- H2O + Phosphatidylglycerophosphate (ditetradecanoyl, n-C14:0) → Phosphatidylglycerol (ditetradecanoyl, n-C14:0) + Phosphate in the periplasm. Phosphatidylglycerol phosphate phosphatase (periplasm, n-C14:0), encoded by WP_089400297.1.
- H2O + Phosphatidylglycerophosphate (ditetradec-7-enoyl, n-C14:1) → Phosphatidylglycerol (ditetradec-7-enoyl, n-C14:1) + Phosphate in the periplasm. Phosphatidylglycerol phosphate phosphatase (periplasm, n-C14:1), encoded by WP_089400297.1.
- H2O + Phosphatidylglycerophosphate (dihexadecanoyl, n-C16:0) → Phosphatidylglycerol (dihexadecanoyl, n-C16:0) + Phosphate in the periplasm. Phosphatidylglycerol phosphate phosphatase (periplasm, n-C16:0) (EC 3.1.3.27), encoded by WP_089400297.1.
- H2O + Phosphatidylglycerophosphate (dihexadec-9-enoyl, n-C16:1) → Phosphatidylglycerol (dihexadec-9-enoyl, n-C16:1) + Phosphate in the periplasm. Phosphatidylglycerol phosphate phosphatase (periplasm, n-C16:1) (EC 3.1.3.27), encoded by WP_089400297.1.
- H2O + Phosphatidylglycerophosphate (dioctadecanoyl, n-C18:0) → Phosphatidylglycerol (dioctadecanoyl, n-C18:0) + Phosphate in the periplasm. Phosphatidylglycerol phosphate phosphatase (periplasm, n-C18:0) (EC 3.1.3.27), encoded by WP_089400297.1.
- H2O + Phosphatidylglycerophosphate (dioctadec-11-enoyl, n-C18:1) → Phosphatidylglycerol (dioctadec-11-enoyl, n-C18:1) + Phosphate in the periplasm. Phosphatidylglycerol phosphate phosphatase (periplasm, n-C18:1) (EC 3.1.3.27), encoded by WP_089400297.1.
- H2O + Phosphatidylethanolamine (didodecanoyl, n-C12:0) → 2-Acyl-sn-glycero-3-phosphoethanolamine (n-C12:0) + Dodecanoate (n-C12:0) + H+ in the periplasm. Phospholipase A1 (phosphatidylethanolamine, n-C12:0) (periplasm), no gene assigned.
- H2O + Phosphatidylethanolamine (ditetradecanoyl, n-C14:0) → 2-Acyl-sn-glycero-3-phosphoethanolamine (n-C14:0) + H+ + Tetradecanoate (n-C14:0) in the periplasm. Phospholipase A1 (phosphatidylethanolamine, n-C14:0) (periplasm), no gene assigned.
- H2O + Phosphatidylethanolamine (ditetradec-7-enoyl, n-C14:1) → 2-Acyl-sn-glycero-3-phosphoethanolamine (n-C14:1) + H+ + Tetradecenoate (n-C14:1) in the periplasm. Phospholipase A1 (phosphatidylethanolamine, n-C14:1) (periplasm), no gene assigned.
- H2O + Phosphatidylethanolamine (dihexadecanoyl, n-C16:0) → 2-Acyl-sn-glycero-3-phosphoethanolamine (n-C16:0) + H+ + Hexadecanoate (n-C16:0) in the periplasm. Phospholipase A1 (phosphatidylethanolamine, n-C16:0) (periplasm) (EC 3.1.1.32), no gene assigned.
- H2O + Phosphatidylethanolamine (dihexadec-9enoyl, n-C16:1) → 2-Acyl-sn-glycero-3-phosphoethanolamine (n-C16:1) + H+ + Hexadecenoate (n-C16:1) in the periplasm. Phospholipase A1 (phosphatidylethanolamine, n-C16:1) (periplasm), no gene assigned.
- H2O + Phosphatidylethanolamine (dioctadecanoyl, n-C18:0) → 2-Acyl-sn-glycero-3-phosphoethanolamine (n-C18:0) + H+ + Octadecanoate (n-C18:0) in the periplasm. Phospholipase A1 (phosphatidylethanolamine, n-C18:0) (periplasm) (EC 3.1.1.32), no gene assigned.
- H2O + Phosphatidylethanolamine (dioctadec-11-enoyl, n-C18:1) → 2-Acyl-sn-glycero-3-phosphoethanolamine (n-C18:1) + H+ + Octadecenoate (n-C18:1) in the periplasm. Phospholipase A1 (phosphatidylethanolamine, n-C18:1) (periplasm), no gene assigned.
- H2O + Phosphatidylethanolamine (didodecanoyl, n-C12:0) → 1-Acyl-sn-glycero-3-phosphoethanolamine (n-C12:0) + Dodecanoate (n-C12:0) + H+ in the periplasm. Phospholipase A2 (phosphatidylethanolamine, n-C12:0) (periplasm), no gene assigned.
- 1-Acyl-sn-glycero-3-phosphoethanolamine (n-C12:0) + H2O → Dodecanoate (n-C12:0) + Sn-Glycero-3-phosphoethanolamine + H+ in the periplasm. Lysophospholipase L1 (2-acylglycerophosphoethanolamine, n-C12:0) (periplasm), encoded by WP_089399160.1.
- H2O + Phosphatidylethanolamine (dihexadecanoyl, n-C16:0) → 1-Acyl-sn-glycero-3-phosphoethanolamine (n-C16:0) + H+ + Hexadecanoate (n-C16:0) in the periplasm. Phospholipase A2 (phosphatidylethanolamine, n-C16:0) (periplasm), no gene assigned.
- 1-Acyl-sn-glycero-3-phosphoethanolamine (n-C16:0) + H2O → Sn-Glycero-3-phosphoethanolamine + H+ + Hexadecanoate (n-C16:0) in the periplasm. Lysophospholipase L1 (2-acylglycerophosphoethanolamine, n-C16:0) (periplasm), encoded by WP_089399160.1.
- H2O + Phosphatidylethanolamine (dioctadecanoyl, n-C18:0) → 1-Acyl-sn-glycero-3-phosphoethanolamine (n-C18:0) + H+ + Octadecanoate (n-C18:0) in the periplasm. Phospholipase A2 (phosphatidylethanolamine, n-C18:0) (periplasm), no gene assigned.
- 1-Acyl-sn-glycero-3-phosphoethanolamine (n-C18:0) + H2O → Sn-Glycero-3-phosphoethanolamine + H+ + Octadecanoate (n-C18:0) in the periplasm. Lysophospholipase L1 (2-acylglycerophosphoethanolamine, n-C18:0) (periplasm), encoded by WP_089399160.1.

Subsystem: Glycerophospholipid metabolism